# augustus_masked-scaffold2782-abinit-gene-2.8 targets (part 2 of 7)

Organism: Eragrostis tef
Source: PlantRegMap
Method: promoter scan with the factor's binding motif, no further support

Genes with the motif in their promoter, continued:
maker-scaffold1037-augustus-gene-0.30, maker-scaffold10380-snap-gene-0.42, maker-scaffold1039-augustus-gene-0.43, maker-scaffold1039-augustus-gene-3.43, maker-scaffold1039-augustus-gene-3.57, maker-scaffold10392-augustus-gene-0.19, maker-scaffold1040-snap-gene-0.27, maker-scaffold10403-augustus-gene-0.13, maker-scaffold10414-augustus-gene-0.32, maker-scaffold10416-snap-gene-0.33, maker-scaffold10422-augustus-gene-0.30, maker-scaffold10424-snap-gene-0.24, maker-scaffold10432-augustus-gene-0.16, maker-scaffold10437-augustus-gene-0.20, maker-scaffold1044-augustus-gene-1.37, maker-scaffold10444-snap-gene-0.23, maker-scaffold10453-snap-gene-0.48, maker-scaffold1046-augustus-gene-0.23, maker-scaffold10471-snap-gene-0.28, maker-scaffold10471-snap-gene-0.30, maker-scaffold105-augustus-gene-1.42, maker-scaffold105-augustus-gene-1.45, maker-scaffold105-augustus-gene-1.46, maker-scaffold105-augustus-gene-2.47, maker-scaffold105-augustus-gene-2.53,
maker-scaffold105-augustus-gene-2.57, maker-scaffold105-augustus-gene-3.49, maker-scaffold105-augustus-gene-4.48, maker-scaffold105-augustus-gene-5.58, maker-scaffold105-augustus-gene-5.60, maker-scaffold105-augustus-gene-6.32, maker-scaffold105-snap-gene-0.35, maker-scaffold105-snap-gene-2.64, maker-scaffold105-snap-gene-6.37, maker-scaffold105-snap-gene-6.38, maker-scaffold1050-snap-gene-0.51, maker-scaffold10506-snap-gene-0.12, maker-scaffold10508-augustus-gene-0.19, maker-scaffold1051-augustus-gene-0.53, maker-scaffold1051-augustus-gene-0.63, maker-scaffold1051-snap-gene-0.72, maker-scaffold1052-snap-gene-1.59, maker-scaffold10538-snap-gene-0.25, maker-scaffold1054-snap-gene-0.35, maker-scaffold1056-augustus-gene-0.37, maker-scaffold1056-augustus-gene-0.41, maker-scaffold1056-snap-gene-0.46, maker-scaffold10560-augustus-gene-1.19, maker-scaffold10562-snap-gene-0.11, maker-scaffold10582-snap-gene-0.34,
maker-scaffold10595-augustus-gene-0.24, maker-scaffold10595-snap-gene-0.30, maker-scaffold10598-augustus-gene-0.29, maker-scaffold10598-augustus-gene-0.35, maker-scaffold10598-snap-gene-0.37, maker-scaffold106-snap-gene-1.35, maker-scaffold10604-snap-gene-0.29, maker-scaffold10605-augustus-gene-0.22, maker-scaffold10611-augustus-gene-1.11, maker-scaffold1062-augustus-gene-3.41, maker-scaffold1062-augustus-gene-4.21, maker-scaffold10630-augustus-gene-0.26, maker-scaffold10638-snap-gene-0.49, maker-scaffold1064-augustus-gene-0.31, maker-scaffold1064-augustus-gene-0.32, maker-scaffold1064-augustus-gene-2.35, maker-scaffold1065-augustus-gene-0.40, maker-scaffold10651-augustus-gene-0.10, maker-scaffold10663-snap-gene-1.11, maker-scaffold10665-augustus-gene-0.10, maker-scaffold1067-snap-gene-0.32, maker-scaffold1068-snap-gene-2.45, maker-scaffold10682-augustus-gene-0.10, maker-scaffold10686-augustus-gene-0.14, maker-scaffold1069-augustus-gene-1.26,
maker-scaffold1069-augustus-gene-1.27, maker-scaffold1069-snap-gene-0.26, maker-scaffold1069-snap-gene-0.27, maker-scaffold1069-snap-gene-1.37, maker-scaffold10697-snap-gene-0.9, maker-scaffold10706-snap-gene-0.31, maker-scaffold10711-augustus-gene-0.17, maker-scaffold10715-snap-gene-0.3, maker-scaffold10719-augustus-gene-0.10, maker-scaffold10720-snap-gene-0.33, maker-scaffold1073-snap-gene-0.37, maker-scaffold10747-augustus-gene-0.19, maker-scaffold1075-augustus-gene-0.29, maker-scaffold1075-snap-gene-0.34, maker-scaffold1075-snap-gene-1.25, maker-scaffold1075-snap-gene-1.26, maker-scaffold10768-snap-gene-0.19, maker-scaffold10769-snap-gene-0.26, maker-scaffold10770-snap-gene-0.21, maker-scaffold10781-snap-gene-0.16, maker-scaffold10791-snap-gene-0.36, maker-scaffold10791-snap-gene-0.40, maker-scaffold1080-snap-gene-0.35, maker-scaffold10805-augustus-gene-0.15, maker-scaffold10812-augustus-gene-0.10,
maker-scaffold10818-snap-gene-0.35, maker-scaffold10818-snap-gene-0.38, maker-scaffold10818-snap-gene-0.39, maker-scaffold1082-augustus-gene-0.30, maker-scaffold1083-augustus-gene-1.34, maker-scaffold1083-snap-gene-3.30, maker-scaffold10839-augustus-gene-0.21, maker-scaffold1084-augustus-gene-0.27, maker-scaffold10865-augustus-gene-0.55, maker-scaffold10879-snap-gene-0.37, maker-scaffold10896-augustus-gene-0.34, maker-scaffold109-snap-gene-0.35, maker-scaffold10916-augustus-gene-0.32, maker-scaffold1093-augustus-gene-0.36, maker-scaffold1093-snap-gene-0.47, maker-scaffold1093-snap-gene-1.7, maker-scaffold1094-snap-gene-0.5, maker-scaffold10960-augustus-gene-0.36, maker-scaffold10960-snap-gene-0.45, maker-scaffold10960-snap-gene-1.40, maker-scaffold1098-snap-gene-2.48, maker-scaffold1098-snap-gene-2.52, maker-scaffold10996-snap-gene-0.42, maker-scaffold110-augustus-gene-0.20, maker-scaffold110-snap-gene-0.25,
maker-scaffold11014-augustus-gene-0.15, maker-scaffold1102-snap-gene-0.40, maker-scaffold1102-snap-gene-0.42, maker-scaffold1102-snap-gene-0.46, maker-scaffold11034-snap-gene-0.43, maker-scaffold1104-augustus-gene-1.36, maker-scaffold11043-augustus-gene-0.13, maker-scaffold1106-snap-gene-0.15, maker-scaffold11062-snap-gene-0.21, maker-scaffold11065-augustus-gene-0.14, maker-scaffold1107-snap-gene-0.9, maker-scaffold11083-augustus-gene-0.7, maker-scaffold1109-augustus-gene-0.29, maker-scaffold1109-augustus-gene-1.44, maker-scaffold1109-augustus-gene-2.44, maker-scaffold111-snap-gene-0.29, maker-scaffold111-snap-gene-1.22, maker-scaffold11114-augustus-gene-0.50, maker-scaffold11114-snap-gene-0.61, maker-scaffold1113-augustus-gene-0.25, maker-scaffold1113-snap-gene-0.35, maker-scaffold11148-snap-gene-0.17, maker-scaffold1116-augustus-gene-0.37, maker-scaffold11168-snap-gene-0.3, maker-scaffold1118-augustus-gene-1.30,
maker-scaffold1118-snap-gene-1.39, maker-scaffold1118-snap-gene-2.36, maker-scaffold11185-augustus-gene-0.22, maker-scaffold11185-snap-gene-0.27, maker-scaffold11187-augustus-gene-0.15, maker-scaffold11187-augustus-gene-0.18, maker-scaffold1119-snap-gene-0.37, maker-scaffold1119-snap-gene-1.36, maker-scaffold11190-snap-gene-0.43, maker-scaffold11190-snap-gene-1.18, maker-scaffold11196-snap-gene-0.19, maker-scaffold11238-augustus-gene-0.8, maker-scaffold11261-augustus-gene-0.17, maker-scaffold11270-augustus-gene-0.32, maker-scaffold11293-augustus-gene-0.28, maker-scaffold11293-augustus-gene-0.31, maker-scaffold113-snap-gene-0.31, maker-scaffold1130-snap-gene-1.28, maker-scaffold11304-snap-gene-0.11, maker-scaffold11304-snap-gene-0.9, maker-scaffold1131-snap-gene-0.27, maker-scaffold11317-augustus-gene-0.9, maker-scaffold11318-snap-gene-0.8, maker-scaffold1134-snap-gene-0.25, maker-scaffold1135-augustus-gene-0.40,
maker-scaffold1135-augustus-gene-1.18, maker-scaffold1136-snap-gene-1.16, maker-scaffold1136-snap-gene-1.19, maker-scaffold11367-snap-gene-0.50, maker-scaffold1137-augustus-gene-0.25, maker-scaffold1137-augustus-gene-0.29, maker-scaffold1137-augustus-gene-0.30, maker-scaffold1137-snap-gene-0.37, maker-scaffold1137-snap-gene-1.29, maker-scaffold1137-snap-gene-1.31, maker-scaffold1138-augustus-gene-0.28, maker-scaffold11386-augustus-gene-0.10, maker-scaffold11387-augustus-gene-0.14, maker-scaffold11387-snap-gene-0.24, maker-scaffold11388-augustus-gene-0.22, maker-scaffold1142-snap-gene-1.48, maker-scaffold11431-augustus-gene-0.15, maker-scaffold11431-snap-gene-0.20, maker-scaffold11438-augustus-gene-0.26, maker-scaffold1145-augustus-gene-1.31, maker-scaffold11450-snap-gene-0.39, maker-scaffold1147-augustus-gene-0.22, maker-scaffold11471-snap-gene-0.18, maker-scaffold115-snap-gene-0.31, maker-scaffold1152-snap-gene-0.35,
maker-scaffold1153-augustus-gene-0.24, maker-scaffold1153-augustus-gene-1.30, maker-scaffold1153-snap-gene-0.26, maker-scaffold1154-snap-gene-0.31, maker-scaffold1156-augustus-gene-0.34, maker-scaffold1156-augustus-gene-0.36, maker-scaffold1156-augustus-gene-1.33, maker-scaffold1156-augustus-gene-2.30, maker-scaffold1156-snap-gene-2.36, maker-scaffold11598-snap-gene-0.11, maker-scaffold116-augustus-gene-0.35, maker-scaffold116-augustus-gene-0.39, maker-scaffold116-augustus-gene-0.40, maker-scaffold116-snap-gene-1.29, maker-scaffold11610-augustus-gene-0.6, maker-scaffold11631-augustus-gene-0.5, maker-scaffold1170-augustus-gene-1.34, maker-scaffold1171-augustus-gene-0.22, maker-scaffold1171-augustus-gene-1.31, maker-scaffold1171-augustus-gene-1.40, maker-scaffold11721-snap-gene-0.17, maker-scaffold11728-augustus-gene-0.4, maker-scaffold1173-snap-gene-0.40, maker-scaffold11766-augustus-gene-0.14, maker-scaffold11778-snap-gene-0.22,
maker-scaffold118-augustus-gene-0.25, maker-scaffold118-augustus-gene-1.51, maker-scaffold118-augustus-gene-1.56, maker-scaffold118-augustus-gene-2.34, maker-scaffold118-snap-gene-0.26, maker-scaffold1180-augustus-gene-0.41, maker-scaffold1180-augustus-gene-0.43, maker-scaffold1180-snap-gene-1.15, maker-scaffold11800-augustus-gene-0.15, maker-scaffold1181-snap-gene-0.21, maker-scaffold1182-augustus-gene-0.27, maker-scaffold11820-augustus-gene-0.2, maker-scaffold11828-augustus-gene-0.26, maker-scaffold11836-augustus-gene-0.38, maker-scaffold11836-augustus-gene-0.39, maker-scaffold11836-snap-gene-0.54, maker-scaffold11854-augustus-gene-0.14, maker-scaffold1186-augustus-gene-0.20, maker-scaffold1186-augustus-gene-0.21, maker-scaffold1186-augustus-gene-1.23, maker-scaffold1186-augustus-gene-1.24, maker-scaffold11899-augustus-gene-0.23, maker-scaffold119-augustus-gene-3.34, maker-scaffold119-snap-gene-1.44, maker-scaffold1191-augustus-gene-0.39,
maker-scaffold11913-augustus-gene-0.4, maker-scaffold1192-augustus-gene-0.14, maker-scaffold11922-augustus-gene-0.28, maker-scaffold11940-augustus-gene-0.15, maker-scaffold1197-snap-gene-1.49, maker-scaffold1197-snap-gene-1.52, maker-scaffold1197-snap-gene-2.35, maker-scaffold11989-augustus-gene-0.28, maker-scaffold11989-augustus-gene-0.30, maker-scaffold1199-snap-gene-0.13, maker-scaffold1199-snap-gene-1.30, maker-scaffold12004-augustus-gene-0.8, maker-scaffold1201-augustus-gene-1.27, maker-scaffold1201-augustus-gene-1.28, maker-scaffold12020-augustus-gene-0.5, maker-scaffold12047-snap-gene-1.14, maker-scaffold1205-augustus-gene-0.17, maker-scaffold12053-augustus-gene-0.21, maker-scaffold1206-snap-gene-0.22, maker-scaffold12064-snap-gene-0.18, maker-scaffold12077-snap-gene-0.75, maker-scaffold1208-snap-gene-0.40, maker-scaffold1210-snap-gene-0.34, maker-scaffold12102-snap-gene-0.12, maker-scaffold12134-snap-gene-0.18,
maker-scaffold1214-snap-gene-0.38, maker-scaffold1214-snap-gene-0.41, maker-scaffold1215-augustus-gene-0.41, maker-scaffold12157-augustus-gene-0.17, maker-scaffold12179-snap-gene-0.18, maker-scaffold1219-augustus-gene-0.32, maker-scaffold1219-augustus-gene-1.46, maker-scaffold12196-snap-gene-0.29, maker-scaffold12196-snap-gene-0.30, maker-scaffold1220-snap-gene-0.15, maker-scaffold1224-snap-gene-0.27, maker-scaffold1224-snap-gene-0.29, maker-scaffold12240-snap-gene-0.17, maker-scaffold12256-augustus-gene-0.7, maker-scaffold1229-snap-gene-0.36, maker-scaffold1231-augustus-gene-0.29, maker-scaffold1232-snap-gene-0.30, maker-scaffold12329-snap-gene-0.30, maker-scaffold1233-snap-gene-0.23, maker-scaffold1235-snap-gene-1.16, maker-scaffold12369-augustus-gene-0.25, maker-scaffold12370-augustus-gene-0.21, maker-scaffold1238-augustus-gene-0.27, maker-scaffold12380-augustus-gene-0.5, maker-scaffold1239-snap-gene-1.20,
maker-scaffold1240-snap-gene-1.52, maker-scaffold12409-snap-gene-0.24, maker-scaffold1244-augustus-gene-0.10, maker-scaffold12443-augustus-gene-0.6, maker-scaffold12446-augustus-gene-0.20, maker-scaffold12446-snap-gene-0.28, maker-scaffold1247-snap-gene-0.17, maker-scaffold12477-snap-gene-0.21, maker-scaffold12556-augustus-gene-0.10, maker-scaffold1256-augustus-gene-0.30, maker-scaffold12566-augustus-gene-0.19, maker-scaffold126-augustus-gene-0.27, maker-scaffold126-snap-gene-1.29, maker-scaffold12608-snap-gene-0.27, maker-scaffold1261-snap-gene-0.33, maker-scaffold1261-snap-gene-0.35, maker-scaffold12628-snap-gene-0.20, maker-scaffold12628-snap-gene-0.21, maker-scaffold1265-augustus-gene-1.46, maker-scaffold1266-snap-gene-0.22, maker-scaffold12665-augustus-gene-0.27, maker-scaffold12697-augustus-gene-0.15, maker-scaffold12697-augustus-gene-0.16, maker-scaffold12697-snap-gene-0.21, maker-scaffold127-augustus-gene-0.19,
maker-scaffold12700-augustus-gene-0.16, maker-scaffold12706-augustus-gene-0.41, maker-scaffold12706-snap-gene-0.51, maker-scaffold1272-augustus-gene-1.35, maker-scaffold1272-augustus-gene-1.42, maker-scaffold1275-snap-gene-1.33, maker-scaffold1275-snap-gene-1.40, maker-scaffold1276-snap-gene-0.17, maker-scaffold1278-snap-gene-2.29, maker-scaffold1279-augustus-gene-0.19, maker-scaffold1279-snap-gene-1.45, maker-scaffold1279-snap-gene-1.49, maker-scaffold12799-augustus-gene-0.6, maker-scaffold128-snap-gene-0.39, maker-scaffold128-snap-gene-0.43, maker-scaffold1280-augustus-gene-1.39, maker-scaffold1280-snap-gene-1.40, maker-scaffold1281-augustus-gene-1.41, maker-scaffold1281-augustus-gene-2.32, maker-scaffold1281-snap-gene-0.39, maker-scaffold1281-snap-gene-1.60, maker-scaffold1282-augustus-gene-0.24, maker-scaffold1282-snap-gene-1.39, maker-scaffold12841-snap-gene-0.12, maker-scaffold1285-augustus-gene-0.27,
maker-scaffold1285-snap-gene-0.32, maker-scaffold1285-snap-gene-0.34, maker-scaffold12869-augustus-gene-0.14, maker-scaffold1287-snap-gene-0.29, maker-scaffold12890-augustus-gene-0.4, maker-scaffold1290-augustus-gene-1.27, maker-scaffold12901-snap-gene-0.7, maker-scaffold1293-augustus-gene-0.38, maker-scaffold1293-augustus-gene-1.30, maker-scaffold12935-augustus-gene-0.21, maker-scaffold12946-augustus-gene-0.22, maker-scaffold12946-snap-gene-1.16, maker-scaffold12960-snap-gene-0.13, maker-scaffold1297-augustus-gene-0.39, maker-scaffold1297-augustus-gene-1.33, maker-scaffold1297-snap-gene-0.56, maker-scaffold12988-augustus-gene-0.19, maker-scaffold12999-augustus-gene-0.21, maker-scaffold13-snap-gene-1.18, maker-scaffold130-augustus-gene-3.42, maker-scaffold1300-augustus-gene-1.49, maker-scaffold1300-augustus-gene-1.53, maker-scaffold1300-augustus-gene-3.40, maker-scaffold1301-augustus-gene-1.23, maker-scaffold1302-snap-gene-2.47,
maker-scaffold1303-augustus-gene-1.20, maker-scaffold1303-snap-gene-0.40, maker-scaffold1303-snap-gene-1.27, maker-scaffold13036-snap-gene-0.6, maker-scaffold1304-augustus-gene-1.46, maker-scaffold1304-snap-gene-0.40, maker-scaffold13043-augustus-gene-0.4, maker-scaffold13043-augustus-gene-0.5, maker-scaffold1305-snap-gene-0.41, maker-scaffold1306-snap-gene-0.26, maker-scaffold13089-snap-gene-0.18, maker-scaffold1309-augustus-gene-1.30, maker-scaffold1309-augustus-gene-2.45, maker-scaffold131-snap-gene-0.32, maker-scaffold1313-augustus-gene-1.30, maker-scaffold1313-augustus-gene-1.34, maker-scaffold1314-augustus-gene-4.46, maker-scaffold1314-snap-gene-1.37, maker-scaffold1314-snap-gene-2.47, maker-scaffold1314-snap-gene-4.56, maker-scaffold1315-snap-gene-0.31, maker-scaffold1316-snap-gene-0.46, maker-scaffold1316-snap-gene-0.47, maker-scaffold13169-augustus-gene-0.10, maker-scaffold13169-augustus-gene-0.9,
maker-scaffold13177-augustus-gene-0.36, maker-scaffold1321-snap-gene-0.10, maker-scaffold13217-augustus-gene-0.17, maker-scaffold13239-augustus-gene-0.25, maker-scaffold1325-augustus-gene-1.39, maker-scaffold1326-snap-gene-0.37, maker-scaffold1326-snap-gene-0.38, maker-scaffold1326-snap-gene-1.21, maker-scaffold1327-augustus-gene-3.33, maker-scaffold1327-augustus-gene-3.37, maker-scaffold1327-augustus-gene-5.39, maker-scaffold1327-snap-gene-0.31, maker-scaffold1327-snap-gene-3.39, maker-scaffold1327-snap-gene-4.56, maker-scaffold13282-augustus-gene-0.11, maker-scaffold1329-augustus-gene-0.31, maker-scaffold133-augustus-gene-0.30, maker-scaffold1330-augustus-gene-0.22, maker-scaffold1336-augustus-gene-0.37, maker-scaffold1336-augustus-gene-1.13, maker-scaffold1336-snap-gene-0.50, maker-scaffold13382-augustus-gene-0.10, maker-scaffold13385-snap-gene-0.13, maker-scaffold13397-snap-gene-0.9, maker-scaffold1341-augustus-gene-0.26,
maker-scaffold1341-augustus-gene-1.37, maker-scaffold1341-snap-gene-0.29, maker-scaffold13416-augustus-gene-0.7, maker-scaffold1345-augustus-gene-0.43, maker-scaffold1346-augustus-gene-1.42, maker-scaffold1346-augustus-gene-4.16, maker-scaffold1346-snap-gene-0.57, maker-scaffold1346-snap-gene-3.54, maker-scaffold135-augustus-gene-0.22, maker-scaffold135-augustus-gene-2.6, maker-scaffold135-snap-gene-1.45, maker-scaffold13540-snap-gene-0.3, maker-scaffold1355-snap-gene-0.43, maker-scaffold13567-snap-gene-0.19, maker-scaffold13581-snap-gene-0.9, maker-scaffold1360-augustus-gene-1.25, maker-scaffold1360-snap-gene-0.25, maker-scaffold1360-snap-gene-1.32, maker-scaffold1361-augustus-gene-1.49, maker-scaffold1362-augustus-gene-1.28, maker-scaffold1363-snap-gene-0.47, maker-scaffold1364-snap-gene-0.36, maker-scaffold1364-snap-gene-0.38, maker-scaffold1365-snap-gene-2.36, maker-scaffold1366-snap-gene-0.31,
maker-scaffold13666-augustus-gene-0.38, maker-scaffold13666-snap-gene-0.53, maker-scaffold137-augustus-gene-0.27, maker-scaffold137-snap-gene-0.37, maker-scaffold13708-augustus-gene-0.20, maker-scaffold1372-augustus-gene-2.6, maker-scaffold1372-snap-gene-0.34, maker-scaffold1373-augustus-gene-0.20, maker-scaffold1373-snap-gene-0.22, maker-scaffold13740-snap-gene-0.18, maker-scaffold13740-snap-gene-0.20, maker-scaffold1375-snap-gene-0.18, maker-scaffold1376-augustus-gene-1.29, maker-scaffold13762-snap-gene-0.3, maker-scaffold13836-augustus-gene-0.3, maker-scaffold1384-snap-gene-0.22, maker-scaffold13848-snap-gene-0.11, maker-scaffold13848-snap-gene-0.12, maker-scaffold13853-snap-gene-0.9, maker-scaffold1386-augustus-gene-0.19, maker-scaffold1386-snap-gene-0.24, maker-scaffold1388-snap-gene-0.27, maker-scaffold1389-augustus-gene-0.39, maker-scaffold1389-snap-gene-0.42, maker-scaffold13892-augustus-gene-0.35,
maker-scaffold139-snap-gene-0.20, maker-scaffold1391-snap-gene-0.33, maker-scaffold1396-augustus-gene-0.23, maker-scaffold13962-augustus-gene-0.10, maker-scaffold13964-snap-gene-0.19, maker-scaffold13972-augustus-gene-0.19, maker-scaffold1400-snap-gene-0.41, maker-scaffold1400-snap-gene-0.44, maker-scaffold1402-augustus-gene-0.43, maker-scaffold14029-augustus-gene-0.17, maker-scaffold14029-snap-gene-0.24, maker-scaffold1404-snap-gene-1.32, maker-scaffold1404-snap-gene-1.36, maker-scaffold1404-snap-gene-2.23, maker-scaffold1405-augustus-gene-0.24, maker-scaffold1405-augustus-gene-1.48, maker-scaffold1407-augustus-gene-0.27, maker-scaffold1407-augustus-gene-2.36, maker-scaffold1416-augustus-gene-0.35, maker-scaffold14181-snap-gene-0.18, maker-scaffold1419-snap-gene-0.42, maker-scaffold1420-snap-gene-0.35, maker-scaffold1420-snap-gene-0.38, maker-scaffold1422-snap-gene-1.36, maker-scaffold1429-augustus-gene-3.21,
maker-scaffold1430-snap-gene-0.36, maker-scaffold1433-augustus-gene-0.21, maker-scaffold1433-snap-gene-1.56, maker-scaffold1433-snap-gene-3.34, maker-scaffold1434-snap-gene-2.36, maker-scaffold14375-augustus-gene-0.6, maker-scaffold14396-augustus-gene-0.22, maker-scaffold14410-augustus-gene-0.8, maker-scaffold14415-augustus-gene-0.12, maker-scaffold1452-augustus-gene-0.38, maker-scaffold1452-snap-gene-0.46, maker-scaffold14542-augustus-gene-0.2, maker-scaffold1456-augustus-gene-2.31, maker-scaffold146-snap-gene-0.40, maker-scaffold146-snap-gene-0.42, maker-scaffold14600-snap-gene-0.25, maker-scaffold14606-snap-gene-0.3, maker-scaffold1464-augustus-gene-0.46, maker-scaffold1464-augustus-gene-0.50, maker-scaffold14670-snap-gene-0.29, maker-scaffold14729-snap-gene-0.17, maker-scaffold1474-snap-gene-0.19, maker-scaffold14756-snap-gene-0.6, maker-scaffold1476-augustus-gene-0.38, maker-scaffold14766-augustus-gene-0.2,
maker-scaffold1477-augustus-gene-0.22, maker-scaffold1477-augustus-gene-1.36, maker-scaffold1479-snap-gene-0.46, maker-scaffold14816-augustus-gene-0.19, maker-scaffold14822-augustus-gene-0.11, maker-scaffold1487-snap-gene-0.31, maker-scaffold14893-snap-gene-0.11, maker-scaffold149-snap-gene-0.37, maker-scaffold149-snap-gene-1.35, maker-scaffold1490-augustus-gene-0.30, maker-scaffold1490-augustus-gene-1.39, maker-scaffold1490-augustus-gene-2.38, maker-scaffold1490-augustus-gene-3.34, maker-scaffold14907-augustus-gene-0.5, maker-scaffold1493-augustus-gene-1.28, maker-scaffold1493-augustus-gene-2.37, maker-scaffold14940-snap-gene-0.6, maker-scaffold1496-snap-gene-1.17, maker-scaffold1497-augustus-gene-0.30, maker-scaffold1497-snap-gene-0.35, maker-scaffold15-augustus-gene-0.35, maker-scaffold150-augustus-gene-0.28, maker-scaffold1501-snap-gene-0.13, maker-scaffold1501-snap-gene-0.15, maker-scaffold1502-augustus-gene-0.23,
maker-scaffold15022-snap-gene-0.14, maker-scaffold15035-augustus-gene-0.6, maker-scaffold1504-snap-gene-0.37, maker-scaffold1505-snap-gene-0.14, maker-scaffold15061-snap-gene-0.25, maker-scaffold1508-augustus-gene-1.41, maker-scaffold1508-snap-gene-0.28, maker-scaffold1508-snap-gene-1.52, maker-scaffold1510-augustus-gene-1.36, maker-scaffold1510-snap-gene-1.42, maker-scaffold1510-snap-gene-2.35, maker-scaffold1513-augustus-gene-0.30, maker-scaffold1514-augustus-gene-0.33, maker-scaffold1514-augustus-gene-0.35, maker-scaffold1515-augustus-gene-0.27, maker-scaffold1515-augustus-gene-0.28, maker-scaffold1515-augustus-gene-1.18, maker-scaffold1515-snap-gene-1.27, maker-scaffold1518-augustus-gene-0.32, maker-scaffold1518-snap-gene-0.41, maker-scaffold1519-snap-gene-0.19, maker-scaffold1523-augustus-gene-1.41, maker-scaffold1523-augustus-gene-1.45, maker-scaffold1523-snap-gene-2.50, maker-scaffold1524-augustus-gene-0.31,
maker-scaffold1526-snap-gene-0.10, maker-scaffold1528-snap-gene-1.5, maker-scaffold1529-augustus-gene-0.30, maker-scaffold153-snap-gene-0.18, maker-scaffold1532-snap-gene-0.26, maker-scaffold1532-snap-gene-0.27, maker-scaffold1532-snap-gene-0.31, maker-scaffold1533-snap-gene-0.23, maker-scaffold1535-snap-gene-1.54, maker-scaffold1535-snap-gene-1.56, maker-scaffold1536-augustus-gene-1.38, maker-scaffold1536-snap-gene-1.44, maker-scaffold1536-snap-gene-3.47, maker-scaffold15428-snap-gene-0.12, maker-scaffold1543-snap-gene-1.18, maker-scaffold15458-snap-gene-0.11, maker-scaffold15498-snap-gene-0.2, maker-scaffold15530-augustus-gene-0.9, maker-scaffold156-augustus-gene-0.21, maker-scaffold156-snap-gene-0.23, maker-scaffold1561-snap-gene-0.41, maker-scaffold1568-augustus-gene-0.29, maker-scaffold1568-snap-gene-0.39, maker-scaffold15688-augustus-gene-0.9, maker-scaffold1569-augustus-gene-0.17,
maker-scaffold157-snap-gene-1.19, maker-scaffold1570-augustus-gene-0.36, maker-scaffold1570-snap-gene-0.37, maker-scaffold15718-snap-gene-0.6, maker-scaffold1573-snap-gene-1.29, maker-scaffold15732-snap-gene-0.21, maker-scaffold1575-snap-gene-0.27, maker-scaffold15752-snap-gene-0.14, maker-scaffold15753-snap-gene-0.19, maker-scaffold1576-snap-gene-0.56, maker-scaffold1577-snap-gene-0.36, maker-scaffold1579-snap-gene-0.41, maker-scaffold158-snap-gene-0.6, maker-scaffold1580-snap-gene-1.44, maker-scaffold1580-snap-gene-1.46, maker-scaffold15813-augustus-gene-0.14, maker-scaffold15819-snap-gene-0.13, maker-scaffold1582-augustus-gene-0.16, maker-scaffold15847-snap-gene-0.31, maker-scaffold1586-augustus-gene-0.18, maker-scaffold15867-snap-gene-0.7, maker-scaffold15897-snap-gene-0.5, maker-scaffold159-augustus-gene-1.51, maker-scaffold159-snap-gene-1.65, maker-scaffold159-snap-gene-3.31,
maker-scaffold1590-snap-gene-0.30, maker-scaffold1595-augustus-gene-1.19, maker-scaffold1595-augustus-gene-2.23, maker-scaffold1596-augustus-gene-1.46, maker-scaffold1596-augustus-gene-2.35, maker-scaffold1596-snap-gene-0.37, maker-scaffold1596-snap-gene-1.53, maker-scaffold1596-snap-gene-2.37, maker-scaffold1597-snap-gene-1.42, maker-scaffold1599-snap-gene-0.28, maker-scaffold16-augustus-gene-0.20, maker-scaffold16012-augustus-gene-0.45, maker-scaffold16029-snap-gene-0.20, maker-scaffold16049-snap-gene-0.12, maker-scaffold1605-augustus-gene-1.42, maker-scaffold1607-augustus-gene-0.40, maker-scaffold1607-augustus-gene-0.42, maker-scaffold1607-snap-gene-0.43, maker-scaffold1609-augustus-gene-0.29, maker-scaffold161-augustus-gene-0.35, maker-scaffold1611-snap-gene-0.34, maker-scaffold16127-augustus-gene-0.3, maker-scaffold1614-augustus-gene-1.34, maker-scaffold1614-snap-gene-0.19, maker-scaffold1614-snap-gene-1.38,
maker-scaffold1614-snap-gene-2.25, maker-scaffold16157-augustus-gene-0.9, maker-scaffold16163-snap-gene-0.18, maker-scaffold1617-snap-gene-1.6, maker-scaffold16173-augustus-gene-0.2, maker-scaffold1621-snap-gene-1.39, maker-scaffold1622-augustus-gene-0.31, maker-scaffold1628-augustus-gene-0.20, maker-scaffold1628-augustus-gene-1.49, maker-scaffold1628-augustus-gene-1.59, maker-scaffold1629-snap-gene-1.62, maker-scaffold163-snap-gene-0.13, maker-scaffold1630-augustus-gene-0.26, maker-scaffold1632-snap-gene-0.43, maker-scaffold1632-snap-gene-0.46, maker-scaffold1634-augustus-gene-0.24, maker-scaffold1636-augustus-gene-1.39, maker-scaffold1636-augustus-gene-3.18, maker-scaffold1639-augustus-gene-0.22, maker-scaffold1641-snap-gene-0.41, maker-scaffold1641-snap-gene-0.42, maker-scaffold1642-augustus-gene-0.42, maker-scaffold1643-augustus-gene-0.24, maker-scaffold1646-snap-gene-0.33, maker-scaffold16494-snap-gene-0.17,
maker-scaffold165-augustus-gene-0.33, maker-scaffold165-augustus-gene-2.29, maker-scaffold165-snap-gene-1.48, maker-scaffold165-snap-gene-1.51, maker-scaffold165-snap-gene-2.30, maker-scaffold1654-snap-gene-0.36, maker-scaffold1658-augustus-gene-0.43, maker-scaffold16582-snap-gene-0.17, maker-scaffold16592-snap-gene-0.17, maker-scaffold166-snap-gene-0.34, maker-scaffold166-snap-gene-0.35, maker-scaffold1662-snap-gene-1.11, maker-scaffold16650-snap-gene-0.1, maker-scaffold1667-snap-gene-1.16, maker-scaffold1669-augustus-gene-1.20, maker-scaffold1669-snap-gene-2.36, maker-scaffold1669-snap-gene-3.48, maker-scaffold1671-augustus-gene-0.18, maker-scaffold1671-augustus-gene-1.38, maker-scaffold1673-snap-gene-0.66, maker-scaffold1676-augustus-gene-0.29, maker-scaffold1676-snap-gene-0.31, maker-scaffold1676-snap-gene-1.37, maker-scaffold1678-augustus-gene-0.20, maker-scaffold16809-snap-gene-0.22,
maker-scaffold1683-snap-gene-1.20, maker-scaffold16862-snap-gene-0.17, maker-scaffold1687-augustus-gene-1.18, maker-scaffold1689-augustus-gene-0.24, maker-scaffold16948-augustus-gene-0.6, maker-scaffold1695-augustus-gene-0.7, maker-scaffold1698-snap-gene-0.43, maker-scaffold17-augustus-gene-1.41, maker-scaffold17-snap-gene-1.49, maker-scaffold17-snap-gene-1.55, maker-scaffold170-augustus-gene-0.35, maker-scaffold1700-snap-gene-0.34, maker-scaffold1701-snap-gene-2.34, maker-scaffold1701-snap-gene-2.35, maker-scaffold1702-snap-gene-0.44, maker-scaffold171-snap-gene-0.25, maker-scaffold171-snap-gene-0.28, maker-scaffold171-snap-gene-1.61, maker-scaffold1710-augustus-gene-2.18, maker-scaffold1710-snap-gene-2.22, maker-scaffold1711-snap-gene-0.6, maker-scaffold17126-augustus-gene-0.9, maker-scaffold172-snap-gene-0.33, maker-scaffold1726-snap-gene-0.29, maker-scaffold1728-augustus-gene-0.40,
maker-scaffold1728-snap-gene-1.35, maker-scaffold173-snap-gene-0.28, maker-scaffold1732-augustus-gene-1.26, maker-scaffold1732-snap-gene-0.50, maker-scaffold1732-snap-gene-1.28, maker-scaffold1733-snap-gene-1.21, maker-scaffold1733-snap-gene-1.24, maker-scaffold1734-snap-gene-0.38, maker-scaffold17343-augustus-gene-0.4, maker-scaffold1739-snap-gene-0.32, maker-scaffold174-augustus-gene-0.27, maker-scaffold1740-augustus-gene-0.31, maker-scaffold1740-snap-gene-0.36, maker-scaffold1740-snap-gene-0.40, maker-scaffold1743-augustus-gene-1.26, maker-scaffold1743-augustus-gene-1.28, maker-scaffold1749-augustus-gene-1.32, maker-scaffold1750-augustus-gene-0.37, maker-scaffold1750-augustus-gene-0.40, maker-scaffold1750-augustus-gene-2.28, maker-scaffold1750-snap-gene-0.46, maker-scaffold1750-snap-gene-1.40, maker-scaffold1753-snap-gene-0.38, maker-scaffold17543-augustus-gene-0.9, maker-scaffold17555-augustus-gene-0.17,
maker-scaffold1757-augustus-gene-1.46, maker-scaffold1758-augustus-gene-3.30, maker-scaffold1758-snap-gene-2.33, maker-scaffold1761-augustus-gene-1.37, maker-scaffold1765-snap-gene-0.14, maker-scaffold1767-snap-gene-1.34, maker-scaffold1769-augustus-gene-0.25, maker-scaffold17692-snap-gene-0.16, maker-scaffold1770-augustus-gene-0.24, maker-scaffold1770-augustus-gene-1.35, maker-scaffold1770-snap-gene-2.25, maker-scaffold17729-augustus-gene-0.12, maker-scaffold17729-augustus-gene-0.15, maker-scaffold17777-augustus-gene-0.3, maker-scaffold1781-augustus-gene-0.16, maker-scaffold1781-snap-gene-0.19, maker-scaffold1782-snap-gene-0.33, maker-scaffold1788-snap-gene-0.18, maker-scaffold17886-augustus-gene-0.10, maker-scaffold1789-snap-gene-0.40, maker-scaffold17919-augustus-gene-0.8, maker-scaffold1794-snap-gene-0.36, maker-scaffold1794-snap-gene-0.37, maker-scaffold1794-snap-gene-0.40, maker-scaffold1794-snap-gene-1.44
